Glycerophospholipid metabolism in Streptomyces wuyuanensis CGMCC 4 7042
Subsystem of EMBL GEMs Streptomyces wuyuanensis CGMCC 4 7042, a genome-scale metabolic model of Streptomyces wuyuanensis CGMCC 4 7042. It holds 92 reactions and 23 genes.
The model file names no subsystems; reactions are grouped by the subsystem or pathway that their identifiers have in BiGG, VMH, KEGG or MetaCyc, so a group may be only a fragment of its pathway.

1. 2-acyl-glycerophospho-ethanolamine acyltransferase (n-C12:0) (2AGPEAT120)
   2-Acyl-sn-glycero-3-phosphoethanolamine (n-C12:0) + ATP + Dodecanoate (n-C12:0) => AMP + Phosphatidylethanolamine (didodecanoyl, n-C12:0) + Diphosphate  (cytosol)
   Genes: BLT82_RS00855 [WP_093651807_1] or BLT82_RS27770 [WP_093659694_1]

2. 2-acyl-glycerophospho-ethanolamine acyltransferase (n-C14:0) (2AGPEAT140)
   2-Acyl-sn-glycero-3-phosphoethanolamine (n-C14:0) + ATP + Tetradecanoate (n-C14:0) => AMP + Phosphatidylethanolamine (ditetradecanoyl, n-C14:0) + Diphosphate  (cytosol)
   Genes: BLT82_RS00855 [WP_093651807_1] or BLT82_RS27770 [WP_093659694_1]

3. 2-acyl-glycerophospho-ethanolamine acyltransferase (n-C14:1) (2AGPEAT141)
   2-Acyl-sn-glycero-3-phosphoethanolamine (n-C14:1) + ATP + Tetradecenoate (n-C14:1) => AMP + Phosphatidylethanolamine (ditetradec-7-enoyl, n-C14:1) + Diphosphate  (cytosol)
   Genes: BLT82_RS00855 [WP_093651807_1] or BLT82_RS27770 [WP_093659694_1]

4. 2-acyl-glycerophospho-ethanolamine acyltransferase (n-C16:1) (2AGPEAT161)
   2-Acyl-sn-glycero-3-phosphoethanolamine (n-C16:1) + ATP + Hexadecenoate (n-C16:1) => AMP + Phosphatidylethanolamine (dihexadec-9enoyl, n-C16:1) + Diphosphate  (cytosol)
   Genes: BLT82_RS00855 [WP_093651807_1] or BLT82_RS27770 [WP_093659694_1]

5. 2-acyl-glycerophospho-ethanolamine acyltransferase (n-C18:1) (2AGPEAT181)
   2-Acyl-sn-glycero-3-phosphoethanolamine (n-C18:1) + ATP + Octadecenoate (n-C18:1) => AMP + Phosphatidylethanolamine (dioctadec-11-enoyl, n-C18:1) + Diphosphate  (cytosol)
   Genes: BLT82_RS00855 [WP_093651807_1] or BLT82_RS27770 [WP_093659694_1]

6. 2-acyl-glycerophospho-glycerol acyltransferase (n-C12:0) (2AGPGAT120)
   2-Acyl-sn-glycero-3-phosphoglycerol (n-C12:0) + ATP + Dodecanoate (n-C12:0) => AMP + Phosphatidylglycerol (didodecanoyl, n-C12:0) + Diphosphate  (cytosol)
   Genes: BLT82_RS00855 [WP_093651807_1] or BLT82_RS27770 [WP_093659694_1]

7. 2-acyl-glycerophospho-glycerol acyltransferase (n-C14:0) (2AGPGAT140)
   2-Acyl-sn-glycero-3-phosphoglycerol (n-C14:0) + ATP + Tetradecanoate (n-C14:0) => AMP + Phosphatidylglycerol (ditetradecanoyl, n-C14:0) + Diphosphate  (cytosol)
   Genes: BLT82_RS00855 [WP_093651807_1] or BLT82_RS27770 [WP_093659694_1]

8. 2-acyl-glycerophospho-glycerol acyltransferase (n-C14:1) (2AGPGAT141)
   2-Acyl-sn-glycero-3-phosphoglycerol (n-C14:1) + ATP + Tetradecenoate (n-C14:1) => AMP + Phosphatidylglycerol (ditetradec-7-enoyl, n-C14:1) + Diphosphate  (cytosol)
   Genes: BLT82_RS00855 [WP_093651807_1] or BLT82_RS27770 [WP_093659694_1]

9. 2-acyl-glycerophospho-glycerol acyltransferase (n-C16:1) (2AGPGAT161)
   2-Acyl-sn-glycero-3-phosphoglycerol (n-C16:1) + ATP + Hexadecenoate (n-C16:1) => AMP + Phosphatidylglycerol (dihexadec-9-enoyl, n-C16:1) + Diphosphate  (cytosol)
   Genes: BLT82_RS00855 [WP_093651807_1] or BLT82_RS27770 [WP_093659694_1]

10. 2-acyl-glycerophospho-glycerol acyltransferase (n-C18:1) (2AGPGAT181)
   2-Acyl-sn-glycero-3-phosphoglycerol (n-C18:1) + ATP + Octadecenoate (n-C18:1) => AMP + Phosphatidylglycerol (dioctadec-11-enoyl, n-C18:1) + Diphosphate  (cytosol)
   Genes: BLT82_RS00855 [WP_093651807_1] or BLT82_RS27770 [WP_093659694_1]

11. Diacylglycerol kinase (n-C14:0) (DAGK140)
   1,2-Diacyl-sn-glycerol (ditetradecanoyl, n-C14:0) + ATP => ADP + H+ + 1,2-ditetradecanoyl-sn-glycerol 3-phosphate  (cytosol)
   Genes: BLT82_RS05045 [WP_093652698_1]

12. Diacylglycerol kinase (n-C14:1) (DAGK141)
   1,2-Diacyl-sn-glycerol (ditetradec-7-enoyl, n-C14:1) + ATP => ADP + H+ + 1,2-ditetradec-7-enoyl-sn-glycerol 3-phosphate  (cytosol)
   Genes: BLT82_RS05045 [WP_093652698_1]

13. CDP-diacylglycerol synthetase (n-C14:1) (DASYN141), EC 2.7.7.41
   CTP + H+ + 1,2-ditetradec-7-enoyl-sn-glycerol 3-phosphate => CDP-1,2-ditetradec-7-enoylglycerol + Diphosphate  (cytosol)

14. Phosphatidylglycerol synthase (n-C14:1) (PGSA141)
   CDP-1,2-ditetradec-7-enoylglycerol + Glycerol 3-phosphate => CMP + H+ + Phosphatidylglycerophosphate (ditetradec-7-enoyl, n-C14:1)  (cytosol)

15. Diacylglycerol kinase (n-C16:1) (DAGK161)
   1,2-Diacyl-sn-glycerol (dihexadec-9-enoyl, n-C16:1) + ATP => ADP + H+ + 1,2-dihexadec-9-enoyl-sn-glycerol 3-phosphate  (cytosol)
   Genes: BLT82_RS05045 [WP_093652698_1]

16. CDP-diacylglycerol synthetase (n-C16:1) (DASYN161), EC 2.7.7.41
   CTP + H+ + 1,2-dihexadec-9-enoyl-sn-glycerol 3-phosphate => CDP-1,2-dihexadec-9-enoylglycerol + Diphosphate  (cytosol)

17. Phosphatidylglycerol synthase (n-C16:1) (PGSA161), EC 2.7.8.5
   CDP-1,2-dihexadec-9-enoylglycerol + Glycerol 3-phosphate => CMP + H+ + Phosphatidylglycerophosphate (dihexadec-9-enoyl, n-C16:1)  (cytosol)

18. Diacylglycerol kinase (n-C18:0) (DAGK180)
   1,2-Diacyl-sn-glycerol (dioctadecanoyl, n-C18:0) + ATP => ADP + H+ + 1,2-dioctadecanoyl-sn-glycerol 3-phosphate  (cytosol)
   Genes: BLT82_RS05045 [WP_093652698_1]

19. CDP-diacylglycerol synthetase (n-C18:0) (DASYN180), EC 2.7.7.41
   CTP + H+ + 1,2-dioctadecanoyl-sn-glycerol 3-phosphate => CDP-1,2-dioctadecanoylglycerol + Diphosphate  (cytosol)

20. Phosphatidylserine syntase (n-C18:0) (PSSA180), EC 2.7.8.8
   CDP-1,2-dioctadecanoylglycerol + L-Serine => CMP + H+ + Phosphatidylserine (dioctadecanoyl, n-C18:0)  (cytosol)

21. Phosphatidylserine decarboxylase (n-C18:0) (PSD180), EC 4.1.1.65
   H+ + Phosphatidylserine (dioctadecanoyl, n-C18:0) => CO2 + Phosphatidylethanolamine (dioctadecanoyl, n-C18:0)  (cytosol)

22. Diacylglycerol kinase (n-C18:1) (DAGK181)
   1,2-Diacyl-sn-glycerol (dioctadec-11-enoyl, n-C18:1) + ATP => ADP + H+ + 1,2-dioctadec-11-enoyl-sn-glycerol 3-phosphate  (cytosol)
   Genes: BLT82_RS05045 [WP_093652698_1]

23. CDP-diacylglycerol synthetase (n-C18:1) (DASYN181), EC 2.7.7.41
   CTP + H+ + 1,2-dioctadec-11-enoyl-sn-glycerol 3-phosphate => CDP-1,2-dioctadec-11-enoylglycerol + Diphosphate  (cytosol)

24. Phosphatidylglycerol synthase (n-C18:1) (PGSA181), EC 2.7.8.5
   CDP-1,2-dioctadec-11-enoylglycerol + Glycerol 3-phosphate => CMP + H+ + Phosphatidylglycerophosphate (dioctadec-11-enoyl, n-C18:1)  (cytosol)

25. Glycerophosphodiester phosphodiesterase (Glycerophosphoglycerol) (GPDDA4), EC 3.1.4.46
   Glycerophosphoglycerol + H2O => Glycerol + Glycerol 3-phosphate + H+  (cytosol)
   Genes: BLT82_RS14165 [WP_093654572_1]

26. Glycerol-3-phosphate acyltransferase (C12:0) (G3PAT120), EC 2.3.1.15
   Dodecanoyl-ACP (n-C12:0ACP) + Glycerol 3-phosphate => 1-dodecanoyl-sn-glycerol 3-phosphate + Acyl carrier protein  (cytosol)

27. 1-tetradecanoyl-sn-glycerol 3-phosphate O-acyltransferase (n-C12:0) (AGPAT120), EC 2.3.1.51
   1-dodecanoyl-sn-glycerol 3-phosphate + Dodecanoyl-ACP (n-C12:0ACP) => Acyl carrier protein + 1,2-didodecanoyl-sn-glycerol 3-phosphate  (cytosol)
   Genes: BLT82_RS32140 [WP_093661294_1] or BLT82_RS32735 [WP_093661507_1]

28. Phosphatidate phosphatase (n-C12:0) (PAPA120)
   H2O + 1,2-didodecanoyl-sn-glycerol 3-phosphate => 1,2-Diacyl-sn-glycerol (didodecanoyl, n-C12:0) + Phosphate  (cytosol)

29. Diacylglycerol kinase (n-C12:0) (DAGK120)
   1,2-Diacyl-sn-glycerol (didodecanoyl, n-C12:0) + ATP => ADP + H+ + 1,2-didodecanoyl-sn-glycerol 3-phosphate  (cytosol)
   Genes: BLT82_RS05045 [WP_093652698_1]

30. Glycerol-3-phosphate acyltransferase (C14:0) (G3PAT140), EC 2.3.1.15
   Glycerol 3-phosphate + Myristoyl-ACP (n-C14:0ACP) => 1-tetradecanoyl-sn-glycerol 3-phosphate + Acyl carrier protein  (cytosol)

31. 1-tetradecanoyl-sn-glycerol 3-phosphate O-acyltransferase (n-C14:0) (AGPAT140), EC 2.3.1.51
   1-tetradecanoyl-sn-glycerol 3-phosphate + Myristoyl-ACP (n-C14:0ACP) => Acyl carrier protein + 1,2-ditetradecanoyl-sn-glycerol 3-phosphate  (cytosol)
   Genes: BLT82_RS32140 [WP_093661294_1] or BLT82_RS32735 [WP_093661507_1]

32. Glycerol-3-phosphate acyltransferase (C16:0) (G3PAT160), EC 2.3.1.15
   Glycerol 3-phosphate + Palmitoyl-ACP (n-C16:0ACP) => 1-hexadecanoyl-sn-glycerol 3-phosphate + Acyl carrier protein  (cytosol)

33. 1-hexadecanoyl-sn-glycerol 3-phosphate O-acyltransferase (n-C16:0) (AGPAT160), EC 2.3.1.51
   1-hexadecanoyl-sn-glycerol 3-phosphate + Palmitoyl-ACP (n-C16:0ACP) => Acyl carrier protein + 1,2-dihexadecanoyl-sn-glycerol 3-phosphate  (cytosol)
   Genes: BLT82_RS13900 [WP_093654479_1] or BLT82_RS32140 [WP_093661294_1] or BLT82_RS32735 [WP_093661507_1] or WP_093661938.1

34. CDP-diacylglycerol synthetase (n-C16:0) (DASYN160), EC 2.7.7.41
   CTP + H+ + 1,2-dihexadecanoyl-sn-glycerol 3-phosphate => CDP-1,2-dihexadecanoylglycerol + Diphosphate  (cytosol)
   Genes: BLT82_RS10270 [WP_093653572_1]

35. CDPPT160
   CDP-1,2-dihexadecanoylglycerol + Myo-Inositol => CMP + H+ + Phosphatidyl 1D myo inositol  (cytosol)
   Genes: pgsA [WP_093658351_1]

36. Phosphatidylglycerol synthase (n-C16:0) (PGSA160), EC 2.7.8.5
   CDP-1,2-dihexadecanoylglycerol + Glycerol 3-phosphate => CMP + H+ + Phosphatidylglycerophosphate (dihexadecanoyl, n-C16:0)  (cytosol)
   Genes: pgsA [WP_093651671_1] or BLT82_RS13350 [WP_093654293_1]

37. Phosphatidylserine syntase (n-C16:0) (PSSA160), EC 2.7.8.8
   CDP-1,2-dihexadecanoylglycerol + L-Serine => CMP + H+ + Phosphatidylserine (dihexadecanoyl, n-C16:0)  (cytosol)

38. Phosphatidylserine decarboxylase (n-C16:0) (PSD160), EC 4.1.1.65
   H+ + Phosphatidylserine (dihexadecanoyl, n-C16:0) => CO2 + Phosphatidylethanolamine (dihexadecanoyl, n-C16:0)  (cytosol)

39. Phosphatidate phosphatase (n-C16:0) (PAPA160), EC 3.1.3.4
   H2O + 1,2-dihexadecanoyl-sn-glycerol 3-phosphate => 1,2-Diacyl-sn-glycerol (dihexadecanoyl, n-C16:0) + Phosphate  (cytosol)
   Genes: BLT82_RS09655 [WP_093653475_1]

40. Diacylglycerol kinase (n-C16:0) (DAGK160), EC 2.7.1.107
   1,2-Diacyl-sn-glycerol (dihexadecanoyl, n-C16:0) + ATP => ADP + H+ + 1,2-dihexadecanoyl-sn-glycerol 3-phosphate  (cytosol)
   Genes: BLT82_RS05045 [WP_093652698_1] or WP_093653460.1

41. Glycerol-3-phosphate acyltransferase (C16:1) (G3PAT161), EC 2.3.1.15
   Glycerol 3-phosphate + Cis-hexadec-9-enoyl-[acyl-carrier protein] (n-C16:1) => 1-hexadec-9-enoyl-sn-glycerol 3-phosphate + Acyl carrier protein  (cytosol)

42. 1-hexadec-7-enoyl-sn-glycerol 3-phosphate O-acyltransferase (n-C16:1) (AGPAT161), EC 2.3.1.51
   1-hexadec-9-enoyl-sn-glycerol 3-phosphate + Cis-hexadec-9-enoyl-[acyl-carrier protein] (n-C16:1) => Acyl carrier protein + 1,2-dihexadec-9-enoyl-sn-glycerol 3-phosphate  (cytosol)
   Genes: BLT82_RS32140 [WP_093661294_1] or BLT82_RS32735 [WP_093661507_1] or WP_093661938.1

43. Glycerol-3-phosphate acyltransferase (C18:0) (G3PAT180), EC 2.3.1.15
   Glycerol 3-phosphate + Octadecanoyl-ACP (n-C18:0ACP) => 1-octadecanoyl-sn-glycerol 3-phosphate + Acyl carrier protein  (cytosol)

44. 1-octadecanoyl-sn-glycerol 3-phosphate O-acyltransferase (n-C18:0) (AGPAT180), EC 2.3.1.51
   1-octadecanoyl-sn-glycerol 3-phosphate + Octadecanoyl-ACP (n-C18:0ACP) => Acyl carrier protein + 1,2-dioctadecanoyl-sn-glycerol 3-phosphate  (cytosol)
   Genes: BLT82_RS32140 [WP_093661294_1] or BLT82_RS32735 [WP_093661507_1] or WP_093661938.1

45. Glycerol-3-phosphate acyltransferase (C18:1) (G3PAT181), EC 2.3.1.15
   Glycerol 3-phosphate + Cis-octadec-11-enoyl-[acyl-carrier protein] (n-C18:1) => 1-octadec-11-enoyl-sn-glycerol 3-phosphate + Acyl carrier protein  (cytosol)

46. 1-octadec-7-enoyl-sn-glycerol 3-phosphate O-acyltransferase (n-C18:1) (AGPAT181), EC 2.3.1.51
   1-octadec-11-enoyl-sn-glycerol 3-phosphate + Cis-octadec-11-enoyl-[acyl-carrier protein] (n-C18:1) => Acyl carrier protein + 1,2-dioctadec-11-enoyl-sn-glycerol 3-phosphate  (cytosol)
   Genes: BLT82_RS32140 [WP_093661294_1] or BLT82_RS32735 [WP_093661507_1] or WP_093661938.1

47. Glycerol-3-phosphate dehydrogenase (NAD) (G3PD1), EC 1.1.1.94
   Glycerol 3-phosphate + NAD+ <=> Dihydroxyacetone phosphate + H+ + NADH  (cytosol)
   Genes: BLT82_RS02800 [WP_093652137_1] or BLT82_RS06260 [WP_093652827_1] or BLT82_RS09990 [WP_093653526_1] or BLT82_RS18740 [WP_093656527_1]

48. Lysophospholipase L2 (2-acylglycerophosphoethanolamine, n-C16:0) (LPLIPAL2E160), EC 3.1.1.5
   2-Acyl-sn-glycero-3-phosphoethanolamine (n-C16:0) + H2O => Sn-Glycero-3-phosphoethanolamine + H+ + Hexadecanoate (n-C16:0)  (cytosol)
   Genes: BLT82_RS32635 [WP_093661461_1]

49. Glycerophosphodiester phosphodiesterase (Glycerophosphoethanolamine) (GPDDA2), EC 3.1.4.46
   Sn-Glycero-3-phosphoethanolamine + H2O => Ethanolamine + Glycerol 3-phosphate + H+  (cytosol)
   Genes: BLT82_RS14165 [WP_093654572_1] or BLT82_RS16560 [WP_093655473_1] or BLT82_RS20755 [WP_093657018_1] or BLT82_RS23735 [WP_093658166_1]

50. 2-acyl-glycerophospho-ethanolamine acyltransferase (n-C16:0) (2AGPEAT160), EC 2.3.1.40
   2-Acyl-sn-glycero-3-phosphoethanolamine (n-C16:0) + ATP + Hexadecanoate (n-C16:0) => AMP + Phosphatidylethanolamine (dihexadecanoyl, n-C16:0) + Diphosphate  (cytosol)
   Genes: BLT82_RS00855 [WP_093651807_1] or BLT82_RS27770 [WP_093659694_1]

51. 2-acyl-glycerophospho-glycerol acyltransferase (n-C16:0) (2AGPGAT160)
   2-Acyl-sn-glycero-3-phosphoglycerol (n-C16:0) + ATP + Hexadecanoate (n-C16:0) => AMP + Phosphatidylglycerol (dihexadecanoyl, n-C16:0) + Diphosphate  (cytosol)
   Genes: BLT82_RS00855 [WP_093651807_1] or BLT82_RS27770 [WP_093659694_1]

52. Lysophospholipase L2 (2-acylglycerophosphoethanolamine, n-C18:0) (LPLIPAL2E180), EC 3.1.1.5
   2-Acyl-sn-glycero-3-phosphoethanolamine (n-C18:0) + H2O => Sn-Glycero-3-phosphoethanolamine + H+ + Octadecanoate (n-C18:0)  (cytosol)
   Genes: BLT82_RS32635 [WP_093661461_1]

53. 2-acyl-glycerophospho-ethanolamine acyltransferase (n-C18:0) (2AGPEAT180), EC 2.3.1.40
   2-Acyl-sn-glycero-3-phosphoethanolamine (n-C18:0) + ATP + Octadecanoate (n-C18:0) => AMP + Phosphatidylethanolamine (dioctadecanoyl, n-C18:0) + Diphosphate  (cytosol)
   Genes: BLT82_RS00855 [WP_093651807_1] or BLT82_RS27770 [WP_093659694_1]

54. 2-acyl-glycerophospho-glycerol acyltransferase (n-C18:0) (2AGPGAT180)
   2-Acyl-sn-glycero-3-phosphoglycerol (n-C18:0) + ATP + Octadecanoate (n-C18:0) => AMP + Phosphatidylglycerol (dioctadecanoyl, n-C18:0) + Diphosphate  (cytosol)
   Genes: BLT82_RS00855 [WP_093651807_1] or BLT82_RS27770 [WP_093659694_1]

55. Phosphatidate phosphatase (periplasmic, n-C14:0) (PAPA140pp)
   H2O + 1,2-ditetradecanoyl-sn-glycerol 3-phosphate => 1,2-Diacyl-sn-glycerol (ditetradecanoyl, n-C14:0) + Phosphate  (periplasm)

56. Phosphatidate phosphatase (periplasmic, n-C18:0) (PAPA180pp)
   H2O + 1,2-dioctadecanoyl-sn-glycerol 3-phosphate => 1,2-Diacyl-sn-glycerol (dioctadecanoyl, n-C18:0) + Phosphate  (periplasm)

57. Phosphatidate phosphatase (periplasmic, n-C18:1) (PAPA181pp)
   H2O + 1,2-dioctadec-11-enoyl-sn-glycerol 3-phosphate => 1,2-Diacyl-sn-glycerol (dioctadec-11-enoyl, n-C18:1) + Phosphate  (periplasm)

58. Phosphatidylglycerol phosphate phosphatase (periplasm, n-C14:1) (PGPP141pp)
   H2O + Phosphatidylglycerophosphate (ditetradec-7-enoyl, n-C14:1) => Phosphatidylglycerol (ditetradec-7-enoyl, n-C14:1) + Phosphate  (periplasm)

59. Cardiolipin synthase (periplasmic, n-C14:1) (CLPNS141pp)
   2 Phosphatidylglycerol (ditetradec-7-enoyl, n-C14:1) <=> Cardiolipin (tetratetradec-7-enoyl, n-C14:1) + Glycerol  (periplasm)
   Genes: BLT82_RS14730 [WP_093654825_1] or BLT82_RS26080 [WP_093659045_1]

60. Cardiolipin hydrolase (periplasm, n-C14:1) (CLPNH141pp)
   Cardiolipin (tetratetradec-7-enoyl, n-C14:1) + H2O => H+ + 1,2-ditetradec-7-enoyl-sn-glycerol 3-phosphate + Phosphatidylglycerol (ditetradec-7-enoyl, n-C14:1)  (periplasm)

61. Phosphatidate phosphatase (periplasmic, n-C14:1) (PAPA141pp)
   H2O + 1,2-ditetradec-7-enoyl-sn-glycerol 3-phosphate => 1,2-Diacyl-sn-glycerol (ditetradec-7-enoyl, n-C14:1) + Phosphate  (periplasm)

62. Phospholipase A1 (phosphatidylglycerol, n-C14:1) (periplasm) (PLIPA1G141pp)
   H2O + Phosphatidylglycerol (ditetradec-7-enoyl, n-C14:1) => 2-Acyl-sn-glycero-3-phosphoglycerol (n-C14:1) + H+ + Tetradecenoate (n-C14:1)  (periplasm)

63. Cardiolipin synthase (periplasmic, n-C16:0) (CLPNS160pp)
   2 Phosphatidylglycerol (dihexadecanoyl, n-C16:0) <=> Cardiolipin (tetrahexadecanoyl, n-C16:0) + Glycerol  (periplasm)
   Genes: BLT82_RS14730 [WP_093654825_1] or BLT82_RS26080 [WP_093659045_1]

64. Cardiolipin hydrolase (periplasm, n-C16:0) (CLPNH160pp)
   Cardiolipin (tetrahexadecanoyl, n-C16:0) + H2O => H+ + 1,2-dihexadecanoyl-sn-glycerol 3-phosphate + Phosphatidylglycerol (dihexadecanoyl, n-C16:0)  (periplasm)

65. Phosphatidate phosphatase (periplasmic, n-C16:0) (PAPA160pp), EC 3.1.3.4
   H2O + 1,2-dihexadecanoyl-sn-glycerol 3-phosphate => 1,2-Diacyl-sn-glycerol (dihexadecanoyl, n-C16:0) + Phosphate  (periplasm)

66. Phospholipase A1 (phosphatidylglycerol, n-C16:0) (periplasm) (PLIPA1G160pp)
   H2O + Phosphatidylglycerol (dihexadecanoyl, n-C16:0) => 2-Acyl-sn-glycero-3-phosphoglycerol (n-C16:0) + H+ + Hexadecanoate (n-C16:0)  (periplasm)

67. Cardiolipin synthase (periplasmic, n-C16:1) (CLPNS161pp)
   2 Phosphatidylglycerol (dihexadec-9-enoyl, n-C16:1) <=> Cardiolipin (tetrahexadec-9-enoyl, n-C16:1) + Glycerol  (periplasm)
   Genes: BLT82_RS14730 [WP_093654825_1] or BLT82_RS26080 [WP_093659045_1]

68. Cardiolipin hydrolase (periplasm, n-C16:1) (CLPNH161pp)
   Cardiolipin (tetrahexadec-9-enoyl, n-C16:1) + H2O => H+ + 1,2-dihexadec-9-enoyl-sn-glycerol 3-phosphate + Phosphatidylglycerol (dihexadec-9-enoyl, n-C16:1)  (periplasm)

69. Phosphatidate phosphatase (periplasmic, n-C16:1) (PAPA161pp)
   H2O + 1,2-dihexadec-9-enoyl-sn-glycerol 3-phosphate => 1,2-Diacyl-sn-glycerol (dihexadec-9-enoyl, n-C16:1) + Phosphate  (periplasm)

70. Phospholipase A2 (phosphatidate, n-C16:1) (periplasm) (PLIPA2A161pp)
   H2O + 1,2-dihexadec-9-enoyl-sn-glycerol 3-phosphate => 1-hexadec-9-enoyl-sn-glycerol 3-phosphate + H+ + Hexadecenoate (n-C16:1)  (periplasm)

71. Lysophospholipase L1 (2-acylglycerophosphotidate, n-C16:1) (periplasm) (LPLIPAL1A161pp)
   1-hexadec-9-enoyl-sn-glycerol 3-phosphate + H2O => Glycerol 3-phosphate + H+ + Hexadecenoate (n-C16:1)  (periplasm)

72. Phospholipase A1 (phosphatidylglycerol, n-C16:1) (periplasm) (PLIPA1G161pp)
   H2O + Phosphatidylglycerol (dihexadec-9-enoyl, n-C16:1) => 2-Acyl-sn-glycero-3-phosphoglycerol (n-C16:1) + H+ + Hexadecenoate (n-C16:1)  (periplasm)

73. Phosphatidylglycerol phosphate phosphatase (periplasm, n-C16:0) (PGPP160pp), EC 3.1.3.27
   H2O + Phosphatidylglycerophosphate (dihexadecanoyl, n-C16:0) => Phosphatidylglycerol (dihexadecanoyl, n-C16:0) + Phosphate  (periplasm)

74. Phosphatidylglycerol phosphate phosphatase (periplasm, n-C16:1) (PGPP161pp), EC 3.1.3.27
   H2O + Phosphatidylglycerophosphate (dihexadec-9-enoyl, n-C16:1) => Phosphatidylglycerol (dihexadec-9-enoyl, n-C16:1) + Phosphate  (periplasm)

75. Phosphatidylglycerol phosphate phosphatase (periplasm, n-C18:1) (PGPP181pp), EC 3.1.3.27
   H2O + Phosphatidylglycerophosphate (dioctadec-11-enoyl, n-C18:1) => Phosphatidylglycerol (dioctadec-11-enoyl, n-C18:1) + Phosphate  (periplasm)

76. Phospholipase A1 (phosphatidylglycerol, n-C18:1) (periplasm) (PLIPA1G181pp)
   H2O + Phosphatidylglycerol (dioctadec-11-enoyl, n-C18:1) => 2-Acyl-sn-glycero-3-phosphoglycerol (n-C18:1) + H+ + Octadecenoate (n-C18:1)  (periplasm)

77. Phospholipase A2 (phosphatidylglycerol, n-C18:1) (periplasm) (PLIPA2G181pp)
   H2O + Phosphatidylglycerol (dioctadec-11-enoyl, n-C18:1) => 1-Acyl-sn-glycero-3-phosphoglycerol (n-C18:1) + H+ + Octadecenoate (n-C18:1)  (periplasm)

78. Lysophospholipase L1 (2-acylglycerophosphoglycerol, n-C18:1) (periplasm) (LPLIPAL1G181pp)
   1-Acyl-sn-glycero-3-phosphoglycerol (n-C18:1) + H2O => Glycerophosphoglycerol + H+ + Octadecenoate (n-C18:1)  (periplasm)

79. Phospholipase A1 (phosphatidylethanolamine, n-C12:0) (periplasm) (PLIPA1E120pp)
   H2O + Phosphatidylethanolamine (didodecanoyl, n-C12:0) => 2-Acyl-sn-glycero-3-phosphoethanolamine (n-C12:0) + Dodecanoate (n-C12:0) + H+  (periplasm)

80. Phospholipase A1 (phosphatidylethanolamine, n-C14:0) (periplasm) (PLIPA1E140pp)
   H2O + Phosphatidylethanolamine (ditetradecanoyl, n-C14:0) => 2-Acyl-sn-glycero-3-phosphoethanolamine (n-C14:0) + H+ + Tetradecanoate (n-C14:0)  (periplasm)

81. Phospholipase A1 (phosphatidylethanolamine, n-C14:1) (periplasm) (PLIPA1E141pp)
   H2O + Phosphatidylethanolamine (ditetradec-7-enoyl, n-C14:1) => 2-Acyl-sn-glycero-3-phosphoethanolamine (n-C14:1) + H+ + Tetradecenoate (n-C14:1)  (periplasm)

82. Phospholipase A1 (phosphatidylethanolamine, n-C16:0) (periplasm) (PLIPA1E160pp), EC 3.1.1.32
   H2O + Phosphatidylethanolamine (dihexadecanoyl, n-C16:0) => 2-Acyl-sn-glycero-3-phosphoethanolamine (n-C16:0) + H+ + Hexadecanoate (n-C16:0)  (periplasm)

83. Phospholipase A1 (phosphatidylethanolamine, n-C16:1) (periplasm) (PLIPA1E161pp)
   H2O + Phosphatidylethanolamine (dihexadec-9enoyl, n-C16:1) => 2-Acyl-sn-glycero-3-phosphoethanolamine (n-C16:1) + H+ + Hexadecenoate (n-C16:1)  (periplasm)

84. Phospholipase A1 (phosphatidylethanolamine, n-C18:0) (periplasm) (PLIPA1E180pp), EC 3.1.1.32
   H2O + Phosphatidylethanolamine (dioctadecanoyl, n-C18:0) => 2-Acyl-sn-glycero-3-phosphoethanolamine (n-C18:0) + H+ + Octadecanoate (n-C18:0)  (periplasm)

85. Phospholipase A1 (phosphatidylethanolamine, n-C18:1) (periplasm) (PLIPA1E181pp)
   H2O + Phosphatidylethanolamine (dioctadec-11-enoyl, n-C18:1) => 2-Acyl-sn-glycero-3-phosphoethanolamine (n-C18:1) + H+ + Octadecenoate (n-C18:1)  (periplasm)

86. Phospholipase A1 (phosphatidylglycerol, n-C12:0) (periplasm) (PLIPA1G120pp)
   H2O + Phosphatidylglycerol (didodecanoyl, n-C12:0) => 2-Acyl-sn-glycero-3-phosphoglycerol (n-C12:0) + Dodecanoate (n-C12:0) + H+  (periplasm)

87. Phospholipase A1 (phosphatidylglycerol, n-C14:0) (periplasm) (PLIPA1G140pp)
   H2O + Phosphatidylglycerol (ditetradecanoyl, n-C14:0) => 2-Acyl-sn-glycero-3-phosphoglycerol (n-C14:0) + H+ + Tetradecanoate (n-C14:0)  (periplasm)

88. Phospholipase A1 (phosphatidylglycerol, n-C18:0) (periplasm) (PLIPA1G180pp)
   H2O + Phosphatidylglycerol (dioctadecanoyl, n-C18:0) => 2-Acyl-sn-glycero-3-phosphoglycerol (n-C18:0) + H+ + Octadecanoate (n-C18:0)  (periplasm)

89. Phospholipase A2 (phosphatidate, n-C12:0) (periplasm) (PLIPA2A120pp), EC 3.1.1.4
   H2O + 1,2-didodecanoyl-sn-glycerol 3-phosphate => 1-dodecanoyl-sn-glycerol 3-phosphate + Dodecanoate (n-C12:0) + H+  (periplasm)

90. Lysophospholipase L1 (2-acylglycerophosphotidate, n-C12:0) (periplasm) (LPLIPAL1A120pp), EC 3.1.1.5
   1-dodecanoyl-sn-glycerol 3-phosphate + H2O => Dodecanoate (n-C12:0) + Glycerol 3-phosphate + H+  (periplasm)

91. Phospholipase A2 (phosphatidate, n-C14:0) (periplasm) (PLIPA2A140pp), EC 3.1.1.4
   H2O + 1,2-ditetradecanoyl-sn-glycerol 3-phosphate => 1-tetradecanoyl-sn-glycerol 3-phosphate + H+ + Tetradecanoate (n-C14:0)  (periplasm)

92. Lysophospholipase L1 (2-acylglycerophosphotidate, n-C14:0) (periplasm) (LPLIPAL1A140pp), EC 3.1.1.5
   1-tetradecanoyl-sn-glycerol 3-phosphate + H2O => Glycerol 3-phosphate + H+ + Tetradecanoate (n-C14:0)  (periplasm)

Genes: BLT82_RS00855, BLT82_RS27770, BLT82_RS32140, BLT82_RS32735, BLT82_RS13900, WP_093661938.1, pgsA, BLT82_RS14730, BLT82_RS26080, BLT82_RS05045, WP_093653460.1, BLT82_RS10270, BLT82_RS02800, BLT82_RS06260, BLT82_RS09990, BLT82_RS18740, BLT82_RS14165, BLT82_RS16560, BLT82_RS20755, BLT82_RS23735, BLT82_RS32635, BLT82_RS09655, BLT82_RS13350